One subsystem of AGORA2 Catonella morbi ATCC 51271, a genome-scale metabolic model of Catonella morbi ATCC 51271, version 2.01: 157 reactions and 20 genes (part 1 of 2).

- 14-methyl-hexa-decanoyl-ACP + CoA <=> acyl carrier protein + fa12coa,Anteiso-C17:0 CoA Anteisoheptadecanoyl-CoA in the cytosol. 14-methyl-hexa-decanoyl-ACP[acyl-carrier-protein] transferase (EC 2.3.1.180), encoded by GCWU000282_RS13315. MetaNetX MNXR53361.
- 2-methylbutanoyl-CoA(4-) + acyl carrier protein <=> 2-methylbutanoyl-ACP,2-methylbutyryl-ACP + CoA in the cytosol. 2-methylbutanoyl-CoA[acyl-carrier-protein] transferase (EC 2.3.1.180), encoded by GCWU000282_RS13315. MetaNetX MNXR53357.
- 12-methyl-tetra-decanoyl-ACP + CoA <=> acyl carrier protein + fa4coa,Anteiso-C15:0 CoA Anteisopentadecanoyl-CoA in the cytosol. 12-methyl-tetra-decanoyl-ACP[acyl-carrier-protein] transferase (EC 2.3.1.180), encoded by GCWU000282_RS13315. MetaNetX MNXR53360.
- acyl carrier protein + isobutyryl-CoA(4-) <=> 2-methylpropionyl-ACP,isobutyryl-ACP + CoA in the cytosol. 2-methylpropionyl-CoA[acyl-carrier-protein] transferase (EC 2.3.1.180), encoded by GCWU000282_RS13315. MetaNetX MNXR53359.
- 14-methyl-pentadecanoyl-ACP + CoA <=> acyl carrier protein + fa6coa,Iso-C16:0 CoA Isohexadecanoyl-CoA in the cytosol. 14-methyl-pentadecanoyl-ACP[acyl-carrier-protein] transferase (EC 2.3.1.180), encoded by GCWU000282_RS13315. MetaNetX MNXR53365.
- 15-methyl-hexa-decanoyl-ACP + CoA <=> acyl carrier protein + fa11coa, Iso-C17:0 CoA Isoheptadecanoyl-CoA in the cytosol. 15-methyl-hexa-decanoyl-ACP[acyl-carrier-protein] transferase (EC 2.3.1.180), encoded by GCWU000282_RS13315. MetaNetX MNXR53363.
- 13-methyl-tetra-decanoyl-ACP + CoA <=> acyl carrier protein + fa3coa,Iso-C15:0 CoA Isopentadecanoyl-CoA in the cytosol. 13-methyl-tetra-decanoyl-ACP[acyl-carrier-protein] transferase (EC 2.3.1.180), encoded by GCWU000282_RS13315. MetaNetX MNXR53362.
- 12-methyl-tridecanoyl-ACP + CoA <=> acyl carrier protein + fa1coa,Iso-C14:0 CoA Isotetradecanoyl-CoA in the cytosol. 12-methyl-tridecanoyl-ACP[acyl-carrier-protein] transferase (EC 2.3.1.180), encoded by GCWU000282_RS13315. MetaNetX MNXR53364.
- acyl carrier protein + Isovaleryl-CoA <=> 3-methylbutanoyl-ACP,isovaleryl-ACP + CoA in the cytosol. 3-methylbutanoyl-CoA[acyl-carrier-protein] transferase (EC 2.3.1.180), encoded by GCWU000282_RS13315. MetaNetX MNXR53358.
- CoA + Palmitoyl-ACP (n-C16:0ACP) <=> acyl carrier protein + Palmitoyl-CoA (n-C16:0CoA) in the cytosol. hexadecanoyl-ACP[acyl-carrier-protein] transferase (EC 2.3.1.180), encoded by GCWU000282_RS13315. MetaNetX MNXR78083.
- CoA + Octadecanoyl-ACP (n-C18:0ACP) <=> acyl carrier protein + Stearoyl-CoA (n-C18:0CoA) in the cytosol. stearyl-ACP[acyl-carrier-protein] transferase (EC 2.3.1.180), encoded by GCWU000282_RS13315. MetaNetX MNXR53368.
- CoA + Myristoyl-ACP (n-C14:0ACP) <=> acyl carrier protein + Tetradecanoyl-CoA (n-C14:0CoA) in the cytosol. tetradecanoyl-ACP[acyl-carrier-protein] transferase (EC 2.3.1.180), encoded by GCWU000282_RS13315. MetaNetX MNXR53366.
- 1-tetradecanoyl-sn-glycerol 3-phosphate + Tetradecanoyl-CoA (n-C14:0CoA) => CoA + 1,2-ditetradecanoyl-sn-glycerol 3-phosphate in the cytosol. myristoyl-1-acylglycerol-3-phosphate O-acyltransferase (EC 2.3.1.51), encoded by GCWU000282_RS08575. MetaNetX MNXR94333.
- CTP + H+ + 1,2-ditetradecanoyl-sn-glycerol 3-phosphate => CDP-1,2-ditetradecanoylglycerol + Diphosphate in the cytosol. CDP-diacylglycerol synthetase (n-C14:0) (EC 2.7.7.41), encoded by GCWU000282_RS01340. MetaNetX MNXR82152.
- CDP-1,2-ditetradecanoylglycerol + Glycerol 3-phosphate => CMP + H+ + Phosphatidylglycerophosphate (ditetradecanoyl, n-C14:0) in the cytosol. Phosphatidylglycerol synthase (n-C14:0) (EC 2.7.8.5), encoded by GCWU000282_RS01900 or GCWU000282_RS03510. MetaNetX MNXR69693.
- CDP-1,2-ditetradecanoylglycerol + L-serine => CMP + H+ + phosphatidylserine (ditetradecanoyl, n-C14:0) in the cytosol. Phosphatidylserine syntase (n-C14:0) (EC 2.7.8.8), encoded by GCWU000282_RS13140. MetaNetX MNXR69813.
- H+ + phosphatidylserine (ditetradecanoyl, n-C14:0) => CO2 + phosphatidylethanolamine (ditetradecanoyl, n-C14:0) in the cytosol. Phosphatidylserine decarboxylase (n-C14:0) (EC 4.1.1.65), encoded by GCWU000282_RS13135. MetaNetX MNXR69802.
- 1-octadecanoyl-sn-glycerol 3-phosphate + Stearoyl-CoA (n-C18:0CoA) => CoA + 1,2-dioctadecanoyl-sn-glycerol 3-phosphate in the cytosol. stearoyl-1-acylglycerol-3-phosphate O-acyltransferase (EC 2.3.1.51), encoded by GCWU000282_RS08575. MetaNetX MNXR94334.
- CTP + H+ + 1,2-dioctadecanoyl-sn-glycerol 3-phosphate => CDP-1,2-dioctadecanoylglycerol + Diphosphate in the cytosol. CDP-diacylglycerol synthetase (n-C18:0) (EC 2.7.7.41), encoded by GCWU000282_RS01340. MetaNetX MNXR82154.
- CDP-1,2-dioctadecanoylglycerol + Glycerol 3-phosphate => CMP + H+ + Phosphatidylglycerophosphate (dioctadecanoyl, n-C18:0) in the cytosol. Phosphatidylglycerol synthase (n-C18:0) (EC 2.7.8.5), encoded by GCWU000282_RS01900 or GCWU000282_RS03510. MetaNetX MNXR69698.
- H2O + Phosphatidylglycerophosphate (dioctadecanoyl, n-C18:0) => Phosphatidylglycerol (dioctadecanoyl, n-C18:0) + phosphate in the cytosol. phosphatidylglycerol phosphate phosphatase (n-C18:0) (EC 3.1.3.27), no gene assigned. MetaNetX MNXR69686.
- 2 Phosphatidylglycerol (dioctadecanoyl, n-C18:0) <=> cardiolipin (tetraoctadecanoyl, n-C18:0) + Glycerol in the cytosol. stearoyl-cardiolipin synthase (EC 2.7.8.-), encoded by GCWU000282_RS10110. MetaNetX MNXR80555.
- 2 Phosphatidylglycerol (ditetradecanoyl, n-C14:0) <=> cardiolipin (tetratetradecanoyl, n-C14:0) + Glycerol in the cytosol. myristoyl-cardiolipin synthase (EC 2.7.8.-), encoded by GCWU000282_RS10110. MetaNetX MNXR94338.
- 2 Phosphatidylglycerol (dihexadecanoyl, n-C16:0) <=> cardiolipin (tetrahexadecanoyl, n-C16:0) + Glycerol in the cytosol. palmitoyl-cardiolipin synthase (EC 2.7.8.-), encoded by GCWU000282_RS10110. MetaNetX MNXR80553.
- 2 Phosphatidylglycerol (12-methyl-tetradecanoyl, anteiso-C15) <=> cardiolipin (12-methyl-tetradecanoyl, anteiso-C15) + Glycerol in the cytosol. anteisopentadecanoyl-cardiolipin synthase (EC 2.7.8.-), encoded by GCWU000282_RS10110. MetaNetX MNXR80560.
- 2 Phosphatidylglycerol (14-methyl-hexadecanoyl, anteiso-C17) <=> cardiolipin (14-methyl-hexadecanoyl, anteiso-C17) + Glycerol in the cytosol. anteisoheptadecanoyl-cardiolipin synthase (EC 2.7.8.-), encoded by GCWU000282_RS10110. MetaNetX MNXR80557.
- 2 Phosphatidylglycerol (12-methyltridecanoyl, iso-C14) <=> cardiolipin (12-methyl-tridecanoyl, iso-C14) + Glycerol in the cytosol. isotetradecanoyl-cardiolipin synthase (EC 2.7.8.-), encoded by GCWU000282_RS10110. MetaNetX MNXR80558.
- 2 Phosphatidylglycerol (13-methyltetradecanoyl, iso-C15) <=> cardiolipin (13-methyl-tetradecanoyl, iso-C15) + Glycerol in the cytosol. isopentadecanoyl-cardiolipin synthase (EC 2.7.8.-), encoded by GCWU000282_RS10110. MetaNetX MNXR80559.
- 2 Phosphatidylglycerol (14-methylpentadecanoyl, iso-C16) <=> cardiolipin (14-methyl-pentadecanoyl, iso-C16) + Glycerol in the cytosol. isohexadecanoyl-cardiolipin synthase (EC 2.7.8.-), encoded by GCWU000282_RS10110. MetaNetX MNXR80561.
- 2 Phosphatidylglycerol (15-methyl-hexadecanoyl, iso-C17) <=> cardiolipin (15-methyl-hexadecanoyl, iso-C17) + Glycerol in the cytosol. isoheptadecanoyl-cardiolipin synthase (EC 2.7.8.-), encoded by GCWU000282_RS10110. MetaNetX MNXR80556.
- Glycerol + NAD+ => glycerone + H+ + NADH in the cytosol. Glycerol dehydrogenase (EC 1.1.1.6), encoded by GCWU000282_RS04045. MetaNetX MNXR69172.
- ATP + glycerone => ADP + Dihydroxyacetone phosphate + H+ in the cytosol. dihydroxyacetone kinase (EC 2.7.1.29), encoded by GCWU000282_RS05425. MetaNetX MNXR1537.
- Dihydroxyacetone phosphate + H2O => glycerone + phosphate in the cytosol. Alkaline Phosphatase (EC 3.1.3.1), encoded by GCWU000282_RS01945 or GCWU000282_RS07165 or GCWU000282_RS01940. MetaNetX MNXR662.
- Glycerol 3-phosphate + NAD+ <=> Dihydroxyacetone phosphate + H+ + NADH in the cytosol. Glycerol-3-Phosphate Dehydrogenase (NAD) (EC 1.1.1.94), encoded by GCWU000282_RS00900. MetaNetX MNXR2438.
- ATP + Glycerol => ADP + Glycerol 3-phosphate + H+ in the cytosol. Glycerol Kinase (EC 2.7.1.30), encoded by GCWU000282_RS07235. Rhea 21647; KEGG R00847; MetaNetX MNXR100348.
- Dodecanoyl-ACP (n-C12:0ACP) + Glycerol 3-phosphate => 1-acyl-sn-glycerol 3-phosphate(2-) + acyl carrier protein in the cytosol. glycerol-3-phosphate acyltransferase (C12:0) (EC 2.3.1.15), encoded by GCWU000282_RS00895 and GCWU000282_RS01860. MetaNetX MNXR55513.
- 1-acyl-sn-glycerol 3-phosphate(2-) + Dodecanoyl-ACP (n-C12:0ACP) => acyl carrier protein + 1,2-didodecanoyl-sn-glycerol 3-phosphate in the cytosol. 1-tetradecanoyl-sn-glycerol 3-phosphate O-acyltransferase (n-C12:0) (EC 2.3.1.51), encoded by GCWU000282_RS08575. MetaNetX MNXR68311.
- CTP + H+ + 1,2-didodecanoyl-sn-glycerol 3-phosphate => CDP-1,2-didodecanoylglycerol + Diphosphate in the cytosol. CDP-diacylglycerol synthetase (n-C12:0) (EC 2.7.7.41), encoded by GCWU000282_RS01340. MetaNetX MNXR68647.
- CDP-1,2-didodecanoylglycerol + Glycerol 3-phosphate => CMP + H+ + Phosphatidylglycerophosphate (didodecanoyl, n-C12:0) in the cytosol. Phosphatidylglycerol synthase (n-C12:0) (EC 2.7.8.5), encoded by GCWU000282_RS03510 or GCWU000282_RS01900. MetaNetX MNXR69692.
- CDP-1,2-didodecanoylglycerol + L-serine => CMP + H+ + phosphatidylserine (didodecanoyl, n-C12:0) in the cytosol. Phosphatidylserine syntase (n-C12:0) (EC 2.7.8.8), encoded by GCWU000282_RS13140. MetaNetX MNXR69812.
- H+ + phosphatidylserine (didodecanoyl, n-C12:0) => CO2 + phosphatidylethanolamine (didodecanoyl, n-C12:0) in the cytosol. Phosphatidylserine decarboxylase (n-C12:0) (EC 4.1.1.65), encoded by GCWU000282_RS13135. MetaNetX MNXR84034.
- 1-acyl-sn-glycerol 3-phosphate(2-) + H2O => laurate + Glycerol 3-phosphate + H+ in the cytosol. Lysophospholipase L1 (2-acylglycerophosphotidate, n-C12:0) (EC 3.1.1.5), encoded by GCWU000282_RS04830. MetaNetX MNXR3269.
- Glycerol 3-phosphate + Myristoyl-ACP (n-C14:0ACP) => 1-tetradecanoyl-sn-glycerol 3-phosphate + acyl carrier protein in the cytosol. glycerol-3-phosphate acyltransferase (C14:0) (EC 2.3.1.15), encoded by GCWU000282_RS01860 and GCWU000282_RS00895. MetaNetX MNXR69065.
- 1-tetradecanoyl-sn-glycerol 3-phosphate + Myristoyl-ACP (n-C14:0ACP) => acyl carrier protein + 1,2-ditetradecanoyl-sn-glycerol 3-phosphate in the cytosol. 1-tetradecanoyl-sn-glycerol 3-phosphate O-acyltransferase (n-C14:0) (EC 2.3.1.51), encoded by GCWU000282_RS08575. MetaNetX MNXR81582.
- 1-tetradecanoyl-sn-glycerol 3-phosphate + H2O => Glycerol 3-phosphate + H+ + tetradecanoate (n-C14:0) in the cytosol. Lysophospholipase L1 (2-acylglycerophosphotidate, n-C14:0) (EC 3.1.1.5), encoded by GCWU000282_RS04830. MetaNetX MNXR3270.
- Glycerol 3-phosphate + cis-tetradec-7-enoyl-[acyl-carrier protein] (n-C14:1) => 1-tetradec-7-enoyl-sn-glycerol 3-phosphate + acyl carrier protein in the cytosol. glycerol-3-phosphate acyltransferase (C14:1) (EC 2.3.1.15), encoded by GCWU000282_RS01860 and GCWU000282_RS00895. MetaNetX MNXR69066.
- 1-tetradec-7-enoyl-sn-glycerol 3-phosphate + cis-tetradec-7-enoyl-[acyl-carrier protein] (n-C14:1) => acyl carrier protein + 1,2-ditetradec-7-enoyl-sn-glycerol 3-phosphate in the cytosol. 1-tetradec-7-enoyl-sn-glycerol 3-phosphate O-acyltransferase (n-C14:1) (EC 2.3.1.51), encoded by GCWU000282_RS08575. MetaNetX MNXR68313.
- CTP + H+ + 1,2-ditetradec-7-enoyl-sn-glycerol 3-phosphate => CDP-1,2-ditetradec-7-enoylglycerol + Diphosphate in the cytosol. CDP-diacylglycerol synthetase (n-C14:1) (EC 2.7.7.41), encoded by GCWU000282_RS01340. MetaNetX MNXR68649.
- CDP-1,2-ditetradec-7-enoylglycerol + Glycerol 3-phosphate => CMP + H+ + Phosphatidylglycerophosphate (ditetradec-7-enoyl, n-C14:1) in the cytosol. Phosphatidylglycerol synthase (n-C14:1) (EC 2.7.8.5), encoded by GCWU000282_RS01900 or GCWU000282_RS03510. MetaNetX MNXR69694.
- CDP-1,2-ditetradec-7-enoylglycerol + L-serine => CMP + H+ + phosphatidylserine (ditetradec-7-enoyl, n-C14:1) in the cytosol. Phosphatidylserine syntase (n-C14:1) (EC 2.7.8.8), encoded by GCWU000282_RS13140. MetaNetX MNXR69814.
- H+ + phosphatidylserine (ditetradec-7-enoyl, n-C14:1) => CO2 + phosphatidylethanolamine (ditetradec-7-enoyl, n-C14:1) in the cytosol. Phosphatidylserine decarboxylase (n-C14:1) (EC 4.1.1.65), encoded by GCWU000282_RS13135. MetaNetX MNXR94266.
- 1-tetradec-7-enoyl-sn-glycerol 3-phosphate + H2O => Glycerol 3-phosphate + H+ + tetradecenoate (n-C14:1) in the cytosol. Lysophospholipase L1 (2-acylglycerophosphotidate, n-C14:1) (EC 3.1.1.5), encoded by GCWU000282_RS04830. MetaNetX MNXR69333.
- Glycerol 3-phosphate + Palmitoyl-ACP (n-C16:0ACP) => 1-hexadecanoyl-sn-glycerol 3-phosphate + acyl carrier protein in the cytosol. glycerol-3-phosphate acyltransferase (C16:0) (EC 2.3.1.15), encoded by GCWU000282_RS01860 and GCWU000282_RS00895. MetaNetX MNXR69067.
- 1-hexadecanoyl-sn-glycerol 3-phosphate + Palmitoyl-CoA (n-C16:0CoA) => CoA + 1,2-dihexadecanoyl-sn-glycerol 3-phosphate in the cytosol. palmitoyl-1-acylglycerol-3-phosphate O-acyltransferase (EC 2.3.1.51), encoded by GCWU000282_RS08575. MetaNetX MNXR94332.
- CTP + H+ + 1,2-dihexadecanoyl-sn-glycerol 3-phosphate => CDP-1,2-dihexadecanoylglycerol + Diphosphate in the cytosol. CDP-diacylglycerol synthetase (n-C16:0) (EC 2.7.7.41), encoded by GCWU000282_RS01340. MetaNetX MNXR82153.
- CDP-1,2-dihexadecanoylglycerol + Glycerol 3-phosphate => CMP + H+ + Phosphatidylglycerophosphate (dihexadecanoyl, n-C16:0) in the cytosol. Phosphatidylglycerol synthase (n-C16:0) (EC 2.7.8.5), encoded by GCWU000282_RS03510 or GCWU000282_RS01900. MetaNetX MNXR69695.
- CDP-1,2-dihexadecanoylglycerol + L-serine => CMP + H+ + phosphatidylserine (dihexadecanoyl, n-C16:0) in the cytosol. Phosphatidylserine syntase (n-C16:0) (EC 2.7.8.8), encoded by GCWU000282_RS13140. MetaNetX MNXR69815.
- H+ + phosphatidylserine (dihexadecanoyl, n-C16:0) => CO2 + phosphatidylethanolamine (dihexadecanoyl, n-C16:0) in the cytosol. Phosphatidylserine decarboxylase (n-C16:0) (EC 4.1.1.65), encoded by GCWU000282_RS13135. MetaNetX MNXR69804.
- 1-hexadecanoyl-sn-glycerol 3-phosphate + Palmitoyl-ACP (n-C16:0ACP) => acyl carrier protein + 1,2-dihexadecanoyl-sn-glycerol 3-phosphate in the cytosol. 1-hexadecanoyl-sn-glycerol 3-phosphate O-acyltransferase (n-C16:0) (EC 2.3.1.51), encoded by GCWU000282_RS08575. MetaNetX MNXR81583.
- 1-hexadecanoyl-sn-glycerol 3-phosphate + H2O => Glycerol 3-phosphate + H+ + Hexadecanoate (n-C16:0) in the cytosol. Lysophospholipase L1 (2-acylglycerophosphotidate, n-C16:0) (EC 3.1.1.5), encoded by GCWU000282_RS04830. MetaNetX MNXR69334.
- Glycerol 3-phosphate + cis-hexadec-9-enoyl-[acyl-carrier protein] (n-C16:1) => 1-hexadec-9-enoyl-sn-glycerol 3-phosphate + acyl carrier protein in the cytosol. glycerol-3-phosphate acyltransferase (C16:1) (EC 2.3.1.15), encoded by GCWU000282_RS00895 and GCWU000282_RS01860. MetaNetX MNXR82925.
- 1-hexadec-9-enoyl-sn-glycerol 3-phosphate + cis-hexadec-9-enoyl-[acyl-carrier protein] (n-C16:1) => acyl carrier protein + 1,2-dihexadec-9-enoyl-sn-glycerol 3-phosphate in the cytosol. 1-hexadec-7-enoyl-sn-glycerol 3-phosphate O-acyltransferase (n-C16:1) (EC 2.3.1.51), encoded by GCWU000282_RS08575. MetaNetX MNXR81585.
- CTP + H+ + 1,2-dihexadec-9-enoyl-sn-glycerol 3-phosphate => CDP-1,2-dihexadec-9-enoylglycerol + Diphosphate in the cytosol. CDP-diacylglycerol synthetase (n-C16:1) (EC 2.7.7.41), encoded by GCWU000282_RS01340. MetaNetX MNXR68652.
- CDP-1,2-dihexadec-9-enoylglycerol + Glycerol 3-phosphate => CMP + H+ + Phosphatidylglycerophosphate (dihexadec-9-enoyl, n-C16:1) in the cytosol. Phosphatidylglycerol synthase (n-C16:1) (EC 2.7.8.5), encoded by GCWU000282_RS03510 or GCWU000282_RS01900. MetaNetX MNXR69697.
- CDP-1,2-dihexadec-9-enoylglycerol + L-serine => CMP + H+ + phosphatidylserine (dihexadec-9-enoyl, n-C16:1) in the cytosol. Phosphatidylserine syntase (n-C16:1) (EC 2.7.8.8), encoded by GCWU000282_RS13140. MetaNetX MNXR69816.
- H+ + phosphatidylserine (dihexadec-9-enoyl, n-C16:1) => CO2 + phosphatidylethanolamine (dihexadec-9enoyl, n-C16:1) in the cytosol. Phosphatidylserine decarboxylase (n-C16:1) (EC 4.1.1.65), encoded by GCWU000282_RS13135. MetaNetX MNXR84036.
- 1-hexadec-9-enoyl-sn-glycerol 3-phosphate + H2O => Glycerol 3-phosphate + H+ + Hexadecenoate (n-C16:1) in the cytosol. Lysophospholipase L1 (2-acylglycerophosphotidate, n-C16:1) (EC 3.1.1.5), encoded by GCWU000282_RS04830. MetaNetX MNXR80380.
- Glycerol 3-phosphate + Octadecanoyl-ACP (n-C18:0ACP) => 1-octadecanoyl-sn-glycerol 3-phosphate + acyl carrier protein in the cytosol. glycerol-3-phosphate acyltransferase (C18:0) (EC 2.3.1.15), encoded by GCWU000282_RS00895 and GCWU000282_RS01860. MetaNetX MNXR82926.
- 1-octadecanoyl-sn-glycerol 3-phosphate + Octadecanoyl-ACP (n-C18:0ACP) => acyl carrier protein + 1,2-dioctadecanoyl-sn-glycerol 3-phosphate in the cytosol. 1-octadecanoyl-sn-glycerol 3-phosphate O-acyltransferase (n-C18:0) (EC 2.3.1.51), encoded by GCWU000282_RS08575. MetaNetX MNXR81586.
- 1-octadecanoyl-sn-glycerol 3-phosphate + H2O => Glycerol 3-phosphate + H+ + octadecanoate (n-C18:0) in the cytosol. Lysophospholipase L1 (2-acylglycerophosphotidate, n-C18:0) (EC 3.1.1.5), encoded by GCWU000282_RS04830. MetaNetX MNXR69336.
- Glycerol 3-phosphate + cis-octadec-11-enoyl-[acyl-carrier protein] (n-C18:1) => 1-octadec-11-enoyl-sn-glycerol 3-phosphate + acyl carrier protein in the cytosol. glycerol-3-phosphate acyltransferase (C18:1) (EC 2.3.1.15), encoded by GCWU000282_RS00895 and GCWU000282_RS01860. MetaNetX MNXR82928.
- 1-octadec-11-enoyl-sn-glycerol 3-phosphate + cis-octadec-11-enoyl-[acyl-carrier protein] (n-C18:1) => acyl carrier protein + 1,2-dioctadec-11-enoyl-sn-glycerol 3-phosphate in the cytosol. 1-octadec-7-enoyl-sn-glycerol 3-phosphate O-acyltransferase (n-C18:1) (EC 2.3.1.51), encoded by GCWU000282_RS08575. MetaNetX MNXR81588.
- CTP + H+ + 1,2-dioctadec-11-enoyl-sn-glycerol 3-phosphate => CDP-1,2-dioctadec-11-enoylglycerol + Diphosphate in the cytosol. CDP-diacylglycerol synthetase (n-C18:1) (EC 2.7.7.41), encoded by GCWU000282_RS01340. MetaNetX MNXR68654.
- CDP-1,2-dioctadec-11-enoylglycerol + Glycerol 3-phosphate => CMP + H+ + Phosphatidylglycerophosphate (dioctadec-11-enoyl, n-C18:1) in the cytosol. Phosphatidylglycerol synthase (n-C18:1) (EC 2.7.8.5), encoded by GCWU000282_RS01900 or GCWU000282_RS03510. MetaNetX MNXR69699.
- CDP-1,2-dioctadec-11-enoylglycerol + L-serine => CMP + H+ + phosphatidylserine (dioctadec-11-enoyl, n-C18:1) in the cytosol. Phosphatidylserine syntase (n-C18:1) (EC 2.7.8.8), encoded by GCWU000282_RS13140. MetaNetX MNXR69818.
- H+ + phosphatidylserine (dioctadec-11-enoyl, n-C18:1) => CO2 + phosphatidylethanolamine (dioctadec-11-enoyl, n-C18:1) in the cytosol. Phosphatidylserine decarboxylase (n-C18:1) (EC 4.1.1.65), encoded by GCWU000282_RS13135. MetaNetX MNXR69807.
- 1-octadec-11-enoyl-sn-glycerol 3-phosphate + H2O => Glycerol 3-phosphate + H+ + octadecenoate (n-C18:1) in the cytosol. Lysophospholipase L1 (2-acylglycerophosphotidate, n-C18:1) (EC 3.1.1.5), encoded by GCWU000282_RS04830. MetaNetX MNXR69337.
- fa4coa,Anteiso-C15:0 CoA Anteisopentadecanoyl-CoA + Glycerol 3-phosphate + H+ => 1-anteisopentadecanoyl-sn-glycerol 3-phosphate (12-methyl-tetradecanoyl, anteiso-C15) + CoA in the cytosol. anteisopentadecanoyl-glycerol-3-phosphate O-acyltransferase (EC 2.3.1.15), encoded by GCWU000282_RS01860 and GCWU000282_RS00895. MetaNetX MNXR28666.
- 1-anteisopentadecanoyl-sn-glycerol 3-phosphate (12-methyl-tetradecanoyl, anteiso-C15) + fa4coa,Anteiso-C15:0 CoA Anteisopentadecanoyl-CoA => CoA + H+ + 1,2-dianteisopentadecanoyl-sn-glycerol 3-phosphate (12-methyl-tetradecanoyl, anteiso-C15) in the cytosol. anteisopentadecanoyl-1-acylglycerol-3-phosphate O-acyltransferase (EC 2.3.1.51), encoded by GCWU000282_RS08575. MetaNetX MNXR28675.
- CTP + H+ + 1,2-dianteisopentadecanoyl-sn-glycerol 3-phosphate (12-methyl-tetradecanoyl, anteiso-C15) => CDP-1,2-dianteisopentadecanoylglycerol (12-methyl-tetradecanoyl, anteiso-C15) + Diphosphate in the cytosol. anteisopentadecanoyl-phosphatidate cytidylyltransferase (EC 2.7.7.41), encoded by GCWU000282_RS01340. MetaNetX MNXR80505.
- CDP-1,2-dianteisopentadecanoylglycerol (12-methyl-tetradecanoyl, anteiso-C15) + Glycerol 3-phosphate => CMP + H+ + Phosphatidylglycerophosphate (12-methyl-tetradecanoyl, anteiso-C15) in the cytosol. anteisopentadecanoyl-CDPdiacylglycerolsn-glycerol-3-phosphate 3-phosphatidyltransferase (EC 2.7.8.5), encoded by GCWU000282_RS03510 or GCWU000282_RS01900. MetaNetX MNXR28720.
- CDP-1,2-dianteisopentadecanoylglycerol (12-methyl-tetradecanoyl, anteiso-C15) + L-serine => CMP + H+ + Phosphatidylserine (12-methyl-tetradecanoyl, anteiso-C15) in the cytosol. anteisopentadecanoyl-CDPdiacylglycerol-serine O-phosphatidyltransferase (EC 2.7.8.8), encoded by GCWU000282_RS13140. MetaNetX MNXR28687.
- H+ + Phosphatidylserine (12-methyl-tetradecanoyl, anteiso-C15) => CO2 + Phosphatidylethanolamine (12-methyl-tetradecanoyl, anteiso-C15) in the cytosol. anteisopentadecanoyl-phosphatidylserine decarboxylase (EC 4.1.1.65), encoded by GCWU000282_RS13135. MetaNetX MNXR28693.

Subsystem: Glycerophospholipid metabolism